Organism: Micromonas commoda
Source: MapMan bin assignment (PLAZA 5.0)

Genes assigned to this bin (1):
- MCO03G330

MapMan bin: Lipid metabolism > glycerolipid biosynthesis > phosphatidate > plastidial phosphatidate biosynthesis > dihydroxyacetone phosphate reductase (SFD1)
Identifier: 5.2.1.1.1
Parent bin: Lipid metabolism > glycerolipid biosynthesis > phosphatidate > plastidial phosphatidate biosynthesis
